Organism: Nonomuraea dietziae. Proteins placed by automatic annotation (unreviewed entries).

Sub-pathway: (S)-malate from isocitrate
Step 2 of 2: malate synthase (EC 2.3.3.9). Genes: FHR33_007389 (A0A7W5YTU3)
  glyoxylate + acetyl-CoA + H2O = (S)-malate + CoA + H(+) [RHEA:18181]

Pathway: glyoxylate cycle (carbohydrate metabolism) in Nonomuraea dietziae.
